lgals3
Organism: Xenopus tropicalis

Ligands in cell-cell communication lists:
1. cspg4: listed by ConnectomeDB2025; inferred from the human pair; PMID 15181153